Organism: Actinomycetospora succinea. Proteins placed by automatic annotation (unreviewed entries).

Member: 7,8-didemethyl-8-hydroxy-5-deazariboflavin synthase (EC 4.3.1.32). Genes: EV188_11211 (A0A4R6ULI1)
  5-amino-5-(4-hydroxybenzyl)-6-(D-ribitylimino)-5,6-dihydrouracil + S-adenosyl-L-methionine = 7,8-didemethyl-8-hydroxy-5-deazariboflavin + 5'-deoxyadenosine + L-methionine + NH4(+) + H(+) [RHEA:55204]

Pathway: coenzyme F0 biosynthesis (cofactor biosynthesis) in Actinomycetospora succinea.
